3,4-dihydroxybenzoate biosynthesis in Aspergillus bombycis

Class: Aromatic compound metabolism. Proteins placed by automatic annotation (unreviewed entries).

Sub-pathway: 3,4-dihydroxybenzoate from 3-dehydroquinate
Step 1 of 2: 3-dehydroquinate dehydratase (EC 4.2.1.10). Genes: qutE (ABOM_007599, A0A1F7ZWL7), qutE (ABOM_007230, A0A1F7ZXV9), qutE (ABOM_001912, A0A1F8AE18)
  3-dehydroquinate = 3-dehydroshikimate + H2O [RHEA:21096]
